Organism: Microvirgula aerodenitrificans BE2.4, genome GCF_003051865.1 (Betaproteobacteria); 6 of 8 orthologous groups of one pathway present.

- PlsC, 1-acyl-sn-glycerol-3-phosphate acyltransferase (COG0204; EC 2.3.1.51): DAI18_RS09070 (WP_028499588.1, 270 aa), DAI18_RS09385 (WP_028499534.1, 259 aa), DAI18_RS10055 (WP_234412931.1, 137 aa), DAI18_RS12325 (WP_028500559.1, 255 aa)
- CdsA, CDP-diglyceride synthetase (COG0575; EC 2.7.7.41): DAI18_RS14160 (WP_107889732.1, 266 aa)
- Cls, Phosphatidylserine/phosphatidylglycerophosphate/cardiolipin synthase (COG1502; EC 2.7.8.8): DAI18_RS13570 (WP_107889684.1, 388 aa), DAI18_RS19750 (WP_199905462.1, 253 aa)
- Psd, Phosphatidylserine decarboxylase (COG0688; EC 4.1.1.65): DAI18_RS07555 (WP_028499456.1, 214 aa)
- PgsA, Phosphatidylglycerophosphate synthase (COG0558; EC 2.7.8.5): DAI18_RS10775 (WP_028497711.1, 193 aa)
- PgpA, Phosphatidylglycerophosphatase A (COG1267; EC 3.1.3.27): DAI18_RS01030 (WP_028499868.1, 175 aa)
Not found in this genome: PlsB (COG2937), PgpB (COG0671)

Pathway or system: Phospholipid biosynthesis.
